One subsystem of EMBL GEMs Thermosynechococcus elongatus BP 1, a genome-scale metabolic model of Thermosynechococcus elongatus BP 1: 3 reactions and 4 genes.
The model file names no subsystems; reactions are grouped by the subsystem or pathway that their identifiers have in BiGG, VMH, KEGG or MetaCyc, so a group may be only a fragment of its pathway.

reaction | equation | compartment | EC | gene rule | PMID
D Fructose 1 phosphate D glyceraldehyde 3 phosphate lyase | D-Fructose 1-phosphate <=> Dihydroxyacetone phosphate + D-Glyceraldehyde | cytosol | 4.1.2.13 | NP_681166.1 | -
Mannose 1 phosphate guanylyltransferase | GTP + H+ + D-Mannose 1-phosphate => GDP-D-mannose + Diphosphate | cytosol | 2.7.7.13 | NP_681226.1 or NP_681401.1 | -
D sorbitol dehydrogenase  D fructose producing | NAD+ + D-Sorbitol => D-Fructose + H+ + NADH | cytosol | 1.1.1.15 | NP_682226.1 | -

Subsystem: Fructose and mannose metabolism